Organism: Vigna radiata var. radiata. Proteins placed by automatic annotation (unreviewed entries).

Sub-pathway: betaine aldehyde from choline (monooxygenase route)
Step 1 of 1: choline monooxygenase (EC 1.14.15.7). Genes: LOC106768131 (A0A1S3UR87)
  choline + 2 reduced [2Fe-2S]-[ferredoxin] + O2 + 2 H(+) = betaine aldehyde hydrate + 2 oxidized [2Fe-2S]-[ferredoxin] + H2O [RHEA:17769]

Pathway: betaine biosynthesis via choline pathway (amine and polyamine biosynthesis) in Vigna radiata var. radiata.
